Purine nucleoside salvage in Mesorhizobium alhagi CCNWXJ12-2

Class: Purine metabolism. Proteins placed by automatic annotation (unreviewed entries).

Other members. Genes: MAXJ12_00125 (H0HIS2)
